One subsystem of EMBL GEMs Methylococcus capsulatus str Bath, a genome-scale metabolic model of Methylococcus capsulatus str Bath: 133 reactions and 118 genes.
The model file names no subsystems; reactions are grouped by the subsystem or pathway that their identifiers have in BiGG, VMH, KEGG or MetaCyc, so a group may be only a fragment of its pathway.

- Chorismate + L-Glutamine → 4-amino-4-deoxychorismate + L-Glutamate in the cytosol. 4-amino-4-deoxychorismate synthase (EC 2.6.1.85), encoded by WP_010961800.1 and WP_010962065.1.
- 4-amino-4-deoxychorismate → 4-Aminobenzoate + H+ + Pyruvate in the cytosol. 4-aminobenzoate synthase (EC 4.1.3.38), encoded by WP_010961242.1 or WP_010961243.1.
- 4-Aminobenzoate + 6-hydroxymethyl-dihydropterin pyrophosphate → Dihydropteroate + Diphosphate in the cytosol. Dihydropteroate synthase (EC 2.5.1.15), encoded by WP_010961545.1.
- ATP + Dihydropteroate + L-Glutamate → ADP + 7,8-Dihydrofolate + H+ + Phosphate in the cytosol. Dihydrofolate synthase (EC 6.3.2.17), encoded by WP_010961545.1 or WP_010961715.1.
- 7,8-Dihydrofolate + H+ + NADPH ⇌ NADP+ + 5,6,7,8-Tetrahydrofolate in the cytosol. Dihydrofolate reductase (EC 1.5.1.3), encoded by WP_010961935.1.
- Glyceraldehyde 3-phosphate + H+ + Pyruvate → CO2 + 1-deoxy-D-xylulose 5-phosphate in the cytosol. 1-deoxy-D-xylulose 5-phosphate synthase (EC 2.2.1.7), encoded by WP_010960141.1.
- 1-deoxy-D-xylulose 5-phosphate + H+ + NADPH → 2-C-methyl-D-erythritol 4-phosphate + NADP+ in the cytosol. 1-deoxy-D-xylulose reductoisomerase (EC 1.1.1.267), encoded by WP_010959921.1.
- 2-C-methyl-D-erythritol 4-phosphate + CTP + H+ → 4-(cytidine 5'-diphospho)-2-C-methyl-D-erythritol + Diphosphate in the cytosol. 2-C-methyl-D-erythritol 4-phosphate cytidylyltransferase (EC 2.7.7.60), encoded by WP_010961738.1.
- 4-(cytidine 5'-diphospho)-2-C-methyl-D-erythritol + ATP → 2-phospho-4-(cytidine 5'-diphospho)-2-C-methyl-D-erythritol + ADP + H+ in the cytosol. 4-(cytidine 5'-diphospho)-2-C-methyl-D-erythritol kinase (EC 2.7.1.148), encoded by WP_010960355.1.
- 2-phospho-4-(cytidine 5'-diphospho)-2-C-methyl-D-erythritol → 2-C-methyl-D-erythritol 2,4-cyclodiphosphate + CMP in the cytosol. 2-C-methyl-D-erythritol 2,4-cyclodiphosphate synthase (EC 4.6.1.12), encoded by WP_010961739.1.
- 2-C-methyl-D-erythritol 2,4-cyclodiphosphate + NADH → 1-hydroxy-2-methyl-2-(E)-butenyl 4-diphosphate + H2O + NAD+ in the cytosol. 2C-methyl-D-erythritol 2,4 cyclodiphosphate dehydratase, encoded by WP_010961706.1.
- H+ + 1-hydroxy-2-methyl-2-(E)-butenyl 4-diphosphate + NADH → Dimethylallyl diphosphate + H2O + NAD+ in the cytosol. 1-hydroxy-2-methyl-2-(E)-butenyl 4-diphosphate reductase (dmpp) (EC 1.17.1.2), encoded by WP_010960689.1 or WP_010961068.1.
- Dimethylallyl diphosphate + Isopentenyl diphosphate → Geranyl diphosphate + Diphosphate in the cytosol. Dimethylallyltranstransferase (EC 2.5.1.1), encoded by WP_010960142.1.
- Geranyl diphosphate + Isopentenyl diphosphate → Farnesyl diphosphate + Diphosphate in the cytosol. Geranyltranstransferase (EC 2.5.1.10), encoded by WP_010960142.1.
- Farnesyl diphosphate + H2O + Protoheme → Heme O + Diphosphate in the cytosol. Heme O synthase (EC 2.5.1.-), encoded by WP_010959434.1.
- Farnesyl diphosphate + 5 Isopentenyl diphosphate → All-trans-Octaprenyl diphosphate + 5 Diphosphate in the cytosol. Octaprenyl pyrophosphate synthase (EC 2.5.1.90), encoded by WP_010962185.1.
- 1,4-Dihydroxy-2-naphthoate + All-trans-Octaprenyl diphosphate → 2-Demethylmenaquinone 8 + CO2 + H+ + Diphosphate in the cytosol. 1,4-dihydroxy-2-naphthoate octaprenyltransferase, no gene assigned.
- 2-Demethylmenaquinone 8 + S-Adenosyl-L-methionine → S-Adenosyl-L-homocysteine + H+ + Menaquinone 8 in the cytosol. S-adenosylmethione:2-demethylmenaquinone methyltransferase, encoded by WP_010961066.1 or WP_010961262.1.
- L-Aspartate + Menaquinone 8 → H+ + Iminoaspartate + Menaquinol 8 in the cytosol. L-aspartate oxidase, encoded by WP_010960748.1.
- Dihydroxyacetone phosphate + Iminoaspartate → 2 H2O + Phosphate + Quinolinate in the cytosol. Quinolinate synthase (EC 2.5.1.72), encoded by WP_041360646.1.
- 2 H+ + 5-Phospho-alpha-D-ribose 1-diphosphate + Quinolinate → CO2 + Nicotinate D-ribonucleotide + Diphosphate in the cytosol. Nicotinate-nucleotide diphosphorylase (carboxylating) (EC 2.4.2.19), encoded by WP_010962285.1.
- 4-Hydroxybenzoate + All-trans-Octaprenyl diphosphate → 3-Octaprenyl-4-hydroxybenzoate + Diphosphate in the cytosol. Hydroxybenzoate octaprenyltransferase (EC 2.5.1.39), encoded by WP_010960617.1.
- 3-Octaprenyl-4-hydroxybenzoate + H+ → 2-Octaprenylphenol + CO2 in the cytosol. Octaprenyl-hydroxybenzoate decarboxylase (EC 4.1.1.98), encoded by WP_010960523.1 or WP_010962247.1 or (WP_010960523.1 and WP_010962247.1).
- 2-Octaprenylphenol + 0.5 O2 → 2-Octaprenyl-6-hydroxyphenol in the cytosol. 2-Octaprenylphenol hydroxylase, encoded by WP_010961264.1.
- Farnesyl diphosphate + 8 Isopentenyl diphosphate → 8 Diphosphate + Undecaprenyl diphosphate in the cytosol. Undecaprenyl diphosphate synthase (EC 2.5.1, 2.5.1.31, 2.5.1.), encoded by WP_010959919.1.
- H+ + 1-hydroxy-2-methyl-2-(E)-butenyl 4-diphosphate + NADH → H2O + Isopentenyl diphosphate + NAD+ in the cytosol. 1-hydroxy-2-methyl-2-(E)-butenyl 4-diphosphate reductase (ipdp) (EC 1.17.1.2), encoded by WP_010960689.1 or WP_010961068.1.
- 2-C-methyl-D-erythritol 2,4-cyclodiphosphate + 2 Flavodoxin reduced + H+ → 2 Flavodoxin semi oxidized + 1-hydroxy-2-methyl-2-(E)-butenyl 4-diphosphate + H2O in the cytosol. 2C-methyl-D-erythritol 2,4 cyclodiphosphate dehydratase, encoded by WP_010960955.1 and WP_010961706.1.
- 1-deoxy-D-xylulose 5-phosphate + NAD+ + O-Phospho-4-hydroxy-L-threonine → CO2 + H+ + 2 H2O + NADH + Pyridoxine 5'-phosphate + Phosphate in the cytosol. Pyridoxine 5'-phosphate synthase, encoded by WP_010959948.1 and WP_010960925.1.
- O2 + Pyridoxine 5'-phosphate → Hydrogen peroxide + Pyridoxal 5'-phosphate in the cytosol. Pyridoxine 5'-phosphate oxidase (EC 1.4.3.5), encoded by WP_041360972.1.
- D-Alanine + Pyridoxal 5'-phosphate → Pyridoxamine 5'-phosphate + Pyruvate in the cytosol. D-alanine transaminase, encoded by WP_010960918.1.
- H2O + Pyridoxamine 5'-phosphate → Phosphate + Pyridoxamine in the cytosol. Hypothetical enyme (EC 3.1.3.74), encoded by WP_010960428.1.
- ATP + Pyridoxamine → ADP + H+ + Pyridoxamine 5'-phosphate in the cytosol. Pyridoxamine kinase (EC 2.7.1.35), no gene assigned.
- H2O + O2 + Pyridoxamine 5'-phosphate → Hydrogen peroxide + Ammonium + Pyridoxal 5'-phosphate in the cytosol. Pyridoxamine 5'-phosphate oxidase (EC 1.4.3.5), encoded by WP_041360972.1.
- L-Alanine + Pyridoxal 5'-phosphate → Pyridoxamine 5'-phosphate + Pyruvate in the cytosol. Alanine transaminase, encoded by WP_010960918.1.
- ATP + L-Cysteine + 1-deoxy-D-xylulose 5-phosphate + L-Tyrosine → 4-Methyl-5-(2-phosphoethyl)-thiazole + L-Alanine + AMP + CO2 + H+ + H2O + Diphosphate + 4-Hydroxy-benzyl alcohol in the cytosol. Thiazole phosphate synthesis, encoded by WP_010961924.1 or WP_050738189.1.
- 2-Methyl-4-amino-5-hydroxymethylpyrimidine diphosphate + 4-Methyl-5-(2-phosphoethyl)-thiazole + H+ → Diphosphate + Thiamin monophosphate in the cytosol. Thiamine-phosphate diphosphorylase (EC 2.5.1.3), encoded by WP_010962188.1.
- ATP + Thiamin monophosphate → ADP + Thiamine diphosphate in the cytosol. Thiamine-phosphate kinase (EC 2.7.4.16), encoded by WP_050738189.1.
- H2O + Thiamine diphosphate → H+ + Phosphate + Thiamin monophosphate in the cytosol. Thiamin pyrophosphatase (EC 3.6.1.15), encoded by WP_010961039.1.
- 2 H2O + Thiamine diphosphate → H+ + 2 Phosphate + Thiamin in the cytosol. Acidphosphatase (EC 3.1.3.2), no gene assigned.
- ATP + Dehydroglycine + 1-deoxy-D-xylulose 5-phosphate + H+ + IscS with bound sulfur + NADPH → 4-Methyl-5-(2-phosphoethyl)-thiazole + AMP + CO2 + 2 H2O + IscS sulfur acceptor protein + NADP+ + Diphosphate in the cytosol. Thiazole phosphate synthesis, no gene assigned.
- L-Cysteine + IscS sulfur acceptor protein → L-Alanine + IscS with bound sulfur in the cytosol. ISC Cysteine desulfuration, encoded by WP_010959579.1 or WP_010959611.1.
- [2Fe-1S] desulfurated iron-sulfur cluster + IscS with bound sulfur + IscU scaffold protein → 4 H+ + IscS sulfur acceptor protein + IscU with bound [2Fe-2S] cluster in the cytosol. ISC [2Fe-2S] regeneration, encoded by (WP_010959579.1 and WP_017364732.1) or (WP_010959611.1 and WP_010959612.1).
- FADH2 + 2 Fe2+ + 2 IscS with bound sulfur + IscU with bound [2Fe-2S] cluster → FAD + 6 H+ + 2 IscS sulfur acceptor protein + IscU with two bound [2Fe-2S] clusters in the cytosol. ISC [2Fe-2S] Synthesis II, encoded by WP_010959579.1 and WP_017364732.1.
- FADH2 + 2 H+ + IscU with two bound [2Fe-2S] clusters → FAD + IscU with bound [4Fe-4S] cluster in the cytosol. ISC [4Fe-4S] Reduction, encoded by WP_010959612.1 or (WP_010959579.1 and WP_017364732.1).
- 4 H+ + IscU with bound [4Fe-4S] cluster → [4Fe-4S] iron-sulfur cluster + IscU scaffold protein in the cytosol. ISC [4Fe-4S] Transfer, encoded by (WP_010959579.1 and WP_017364732.1) or (WP_010959612.1 and WP_010959614.1).
- [4Fe-4S] iron-sulfur cluster + 2 S-Adenosyl-L-methionine + H+ + NAD+ + Octanoate (protein bound) → [2Fe-2S] iron-sulfur cluster + 2 5'-Deoxyadenosine + 2 Fe2+ + Lipoate (protein bound) + 2 L-Methionine + NADH in the cytosol. Lipoate synthase, encoded by WP_010959480.1.
- [2Fe-2S] iron-sulfur cluster + S-Adenosyl-L-methionine + Dethiobiotin → [2Fe-1S] desulfurated iron-sulfur cluster + Biotin + 5'-Deoxyadenosine + H+ + L-Methionine in the cytosol. Biotin synthase, encoded by WP_010960419.1.
- Dethiobiotin + 2 Sulfur ⇌ Biotin + Hydrogen sulfide in the cytosol. Biotin synthase (EC 2.8.1.6), no gene assigned.
- 5'-Deoxyadenosine + H2O → 5'-deoxyribose + Adenine in the cytosol. 5'-deoxyadenosine nuclosidase, no gene assigned.
- Fe2+ + Protoporphyrin → 2 H+ + Protoheme in the cytosol. Ferrochelatase (EC 4.99.1.1), encoded by WP_010960929.1.
- Fe2+ + Sirohydrochlorin → 3 H+ + Siroheme in the cytosol. Sirohydrochlorin ferrochelatase (EC 4.99.1.4), encoded by WP_010961332.1.
- 4 H+ + IscU with bound [2Fe-2S] cluster → [2Fe-2S] iron-sulfur cluster + IscU scaffold protein in the cytosol. ISC [2Fe-2S] Transfer, encoded by (WP_010959579.1 and WP_017364732.1) or (WP_010959612.1 and WP_010959614.1).
- IscS with bound sulfur + MoaD Protein with bound AMP + NADH → AMP + IscS sulfur acceptor protein + MoaD Protein with thiocarboxylate + NAD+ in the cytosol. MoaD sulfuration (nadh, assumed), encoded by WP_010959611.1 and WP_010962238.1.
- Cyclic pyranopterin monophosphate + Cu2+ + 2 MoaD Protein with thiocarboxylate → 5 H+ + 2 MoaD Protein with carboxylate + Molybdopterin in the cytosol. Molybdopterin synthase, encoded by WP_010962238.1 and WP_010962239.1.
- ATP + H+ + MoaD Protein with carboxylate → MoaD Protein with bound AMP + Diphosphate in the cytosol. Molybdopterin synthase sulfurylase, encoded by WP_010961443.1.
- ATP + H+ + Molybdopterin → Adenylated molybdopterin + Diphosphate in the cytosol. Molybdopterin adenylyltransferase (EC 2.7.7.75), encoded by WP_010961393.1.
- Molybdenum cofactor + Adenylated molybdopterin → AMP + Bis-molybdenum cofactor + Cu2+ in the cytosol. Bis-molybdenum cofactor synthase, encoded by WP_010960836.1.
- Bis-molybdenum cofactor + GTP + H+ → Bis-molybdopterin mono-guanine dinucleotide + Diphosphate in the cytosol. Bis-molybdopterin guanine dinucleotide synthase (single GDP), encoded by WP_010961192.1 or (WP_010961192.1 and WP_010961675.1).
- Bis-molybdopterin mono-guanine dinucleotide + GTP + H+ → Bis-molybdopterin guanine dinucleotide + Diphosphate in the cytosol. Bis-molybdopterin guanine dinucleotide synthase, encoded by WP_010961192.1 or (WP_010961192.1 and WP_010961675.1).
- 2 H+ + Molybdate + Adenylated molybdopterin → AMP + Cu2+ + H2O + Molybdenum cofactor in the cytosol. Molybdenum cofactor synthase, encoded by WP_010960836.1.
- ATP + L-Cysteine + L-Glutamate → ADP + Gamma-L-Glutamyl-L-cysteine + H+ + Phosphate in the cytosol. Gamma-glutamylcysteine synthetase (EC 6.3.2.2), encoded by WP_041361303.1.
- ATP + Gamma-L-Glutamyl-L-cysteine + Glycine → ADP + Reduced glutathione + H+ + Phosphate in the cytosol. Glutathione synthetase (EC 6.3.2.3), encoded by WP_017365424.1.
- Oxidized glutathione + H+ + NADPH ⇌ 2 Reduced glutathione + NADP+ in the cytosol. Glutathione oxidoreductase (EC 1.8.1.7), no gene assigned.
- ATP + L-Glutamate + TRNA (Glu) → AMP + L-Glutamyl-tRNA(Glu) + Diphosphate in the cytosol. Glutamyl-tRNA synthetase (EC 6.1.1.24), encoded by WP_010959858.1 or WP_010959866.1 or WP_010960518.1.
- L-Glutamyl-tRNA(Glu) + H+ + NADPH → L-Glutamate 1-semialdehyde + NADP+ + TRNA (Glu) in the cytosol. Glutamyl-tRNA reductase (EC 1.2.1.70), encoded by WP_010960352.1.
- L-Glutamate 1-semialdehyde ⇌ 5-Amino-4-oxopentanoate in the cytosol. Glutamate-1-semialdehyde aminotransferase (EC 5.4.3.8), encoded by WP_010959426.1.
- 2 5-Amino-4-oxopentanoate → H+ + 2 H2O + Porphobilinogen in the cytosol. Porphobilinogen synthase (EC 4.2.1.24), encoded by WP_010961994.1.
- H2O + 4 Porphobilinogen → Hydroxymethylbilane + 4 Ammonium in the cytosol. Hydroxymethylbilane synthase (EC 4.3.1.8), encoded by WP_010962244.1.
- Hydroxymethylbilane → H2O + Uroporphyrinogen III in the cytosol. Uroporphyrinogen-III synthase (EC 4.2.1.75), encoded by WP_010962245.1.
- 2 S-Adenosyl-L-methionine + Uroporphyrinogen III → 2 S-Adenosyl-L-homocysteine + Dihydrosirohydrochlorin + H+ in the cytosol. Uroporphyrinogen methyltransferase (EC 2.1.1.107), encoded by WP_010961332.1.
- Dihydrosirohydrochlorin + NAD+ → H+ + NADH + Sirohydrochlorin in the cytosol. Sirohydrochlorin dehydrogenase (NAD) (EC 1.3.1.76), encoded by WP_010961332.1.
- 4 H+ + Uroporphyrinogen III → 4 CO2 + Coproporphyrinogen III in the cytosol. Uroporphyrinogen decarboxylase (uroporphyrinogen III) (EC 4.1.1.37), encoded by WP_010959693.1.
- Coproporphyrinogen III + 2 H+ + O2 → 2 CO2 + 2 H2O + Protoporphyrinogen IX in the cytosol. Coproporphyrinogen oxidase (O2 required) (EC 1.3.3.3), encoded by WP_010961992.1.
- 1.5 O2 + Protoporphyrinogen IX → 3 H2O + Protoporphyrin in the cytosol. Protoporphyrinogen oxidase (aerobic) (EC 1.3.3.4), encoded by WP_010960350.1 or WP_010960541.1.
- 2 S-Adenosyl-L-methionine + Coproporphyrinogen III → 2 CO2 + 2 5'-Deoxyadenosine + 2 L-Methionine + Protoporphyrinogen IX in the cytosol. Oxygen Independent coproporphyrinogen-III oxidase (EC 1.3.99.22), encoded by WP_010959485.1 or WP_010962263.1.
- L-Glutamate + 2-Oxo-3-hydroxy-4-phosphobutanoate ⇌ 2-Oxoglutarate + O-Phospho-4-hydroxy-L-threonine in the cytosol. O-Phospho-4-hydroxy-L-threonine:2-oxoglutarate aminotransferase (EC 2.6.1.52), encoded by WP_010960696.1.
- 2-Demethylmenaquinol 8 + S-Adenosyl-L-methionine → S-Adenosyl-L-homocysteine + H+ + Menaquinol 8 in the cytosol. S-adenosylmethione:2-demthylmenaquinole methyltransferase (menaquinone 8) (EC 2.1.1.163), encoded by WP_010960717.1 or WP_010961262.1.
- 5-amino-1-(5-phospho-D-ribosyl)imidazole + H2O → 4-Amino-2-methyl-5-phosphomethylpyrimidine + 2 Formate + 4 H+ in the cytosol. 4-amino-2-methyl-5-phosphomethylpyrimidine synthetase, encoded by WP_010961919.1.
- 4-Amino-2-methyl-5-phosphomethylpyrimidine + ATP → 2-Methyl-4-amino-5-hydroxymethylpyrimidine diphosphate + ADP in the cytosol. Phosphomethylpyrimidine kinase (EC 2.7.4.7), encoded by WP_010962188.1 or WP_041360748.1.
- 2-Methyl-4-amino-5-hydroxymethylpyrimidine diphosphate + H2O → 4-Amino-2-methyl-5-phosphomethylpyrimidine + H+ + Phosphate in the cytosol. 2-Methyl-4-amino-5-hydroxymethylpyrimidine diphosphatase, encoded by WP_010961039.1.
- 5-amino-1-(5-phospho-D-ribosyl)imidazole + H2O + NAD+ → 4-Amino-2-methyl-5-phosphomethylpyrimidine + 2 Formate + 3 H+ + NADH in the cytosol. 4-amino-2-methyl-5-phosphomethylpyrimidine synthetase, encoded by WP_010961919.1.
- L-Aspartate + H+ → Beta-Alanine + CO2 in the cytosol. Aspartate 1-decarboxylase (EC 4.1.1.15), encoded by WP_010961544.1.
- Beta-Alanine + ATP + (R)-Pantoate → AMP + H+ + (R)-Pantothenate + Diphosphate in the cytosol. Pantothenate synthase (EC 6.3.2.1), encoded by WP_010961543.1.
- ATP + (R)-Pantothenate → D-4'-Phosphopantothenate + ADP + H+ in the cytosol. Pantothenate kinase (EC 2.7.1.33), encoded by WP_010961033.1.
- D-4'-Phosphopantothenate + CTP + L-Cysteine → N-((R)-4-Phosphopantothenoyl)-L-cysteine + CMP + H+ + Diphosphate in the cytosol. Phosphopantothenate-cysteine ligase (EC 6.3.2.5), encoded by WP_010961986.1.
- N-((R)-4-Phosphopantothenoyl)-L-cysteine + H+ → CO2 + Pantetheine 4'-phosphate in the cytosol. Phosphopantothenoylcysteine decarboxylase (EC 4.1.1.36), encoded by WP_010961986.1.
- ATP + H+ + Pantetheine 4'-phosphate → Dephospho-CoA + Diphosphate in the cytosol. Pantetheine-phosphate adenylyltransferase (EC 2.7.7.3), encoded by WP_010959438.1.
- ATP + Dephospho-CoA → ADP + CoA + H+ in the cytosol. Dephospho-CoA kinase (EC 2.7.1.24), encoded by WP_010961336.1.
- L-Aspartate + Ubiquinone-8 → H+ + Iminoaspartate + Ubiquinol-8 in the cytosol. L-aspartate oxidase, encoded by WP_010960748.1.
- L-Aspartate + Fumarate → H+ + Iminoaspartate + Succinate in the cytosol. L-aspartate oxidase (EC 1.5.99), encoded by WP_010960748.1.
- L-Aspartate + O2 → H+ + Hydrogen peroxide + Iminoaspartate in the cytosol. L-aspartate oxidase (EC 1.4.3.16), encoded by WP_010960748.1.
- L-Cysteine + Dethiobiotin → L-Alanine + Biotin + 2 H+ in the cytosol. Biotin synthase (ala-L producing), encoded by WP_010960419.1.
- S-Adenosyl-L-methionine + Dethiobiotin + Sulfur → Biotin + 5'-Deoxyadenosine + H+ + L-Methionine in the cytosol. Biotin synthase (EC 2.8.1.6), encoded by WP_010960419.1.
- Chorismate → 4-Hydroxybenzoate + Pyruvate in the cytosol. Chorismate pyruvate lyase (EC 4.1.3.40), encoded by WP_010960616.1.
- GTP + H2O → Cyclic pyranopterin monophosphate + Diphosphate in the cytosol. Cyclic pyranopterin monophosphate synthase (EC 4.1.99.18), encoded by WP_010961618.1 and WP_010961936.1.
- D-Ribulose 5-phosphate → 3,4-dihydroxy-2-butanone 4-phosphate + Formate + H+ in the cytosol. 3,4-Dihydroxy-2-butanone-4-phosphate synthase (EC 4.1.99.12), encoded by WP_010960914.1 or WP_041361305.1.
- 4-(1-D-Ribitylamino)-5-aminouracil + 3,4-dihydroxy-2-butanone 4-phosphate → 6,7-Dimethyl-8-(1-D-ribityl)lumazine + 2 H2O + Phosphate in the cytosol. Riboflavin synthase (EC 2.5.1.78), encoded by WP_010960913.1 or WP_010961117.1.
- 2 6,7-Dimethyl-8-(1-D-ribityl)lumazine → 4-(1-D-Ribitylamino)-5-aminouracil + Riboflavin in the cytosol. Riboflavin synthase (EC 2.5.1.9), encoded by WP_010960915.1.
- ATP + Riboflavin → ADP + FMN + H+ in the cytosol. Riboflavin kinase (EC 2.7.1.26), encoded by WP_010961482.1.
- ATP + FMN + H+ → FAD + Diphosphate in the cytosol. FMN adenylyltransferase (EC 2.7.7.2), encoded by WP_010961482.1.
- FMN + H+ + NADH → Reduced FMN + NAD+ in the cytosol. FMN reductase (EC 1.5.1.42), encoded by WP_010959983.1.
- 2,3-dihydroxybenzoylserine + H2O → 2,3-Dihydroxybenzoate + L-Serine in the cytosol. 2,3-dihydroxybenzoylserine hydrolase, no gene assigned.
- 2,3-Dihydroxybenzoate + ATP + H+ → (2,3-Dihydroxybenzoyl)adenylate + Diphosphate in the cytosol. 2,3-dihydroxybenzoate adenylate synthase (EC 2.7.7.58), no gene assigned.
- 3 (2,3-Dihydroxybenzoyl)adenylate + 3 L-seryl-AMP → 6 AMP + Enterochelin + 6 H+ in the cytosol. Enterochelin synthase, no gene assigned.
- ATP + H+ + L-Serine ⇌ Diphosphate + L-seryl-AMP in the cytosol. (L-seryl)adenylate synthase, encoded by WP_041361153.1.
- D-Erythrose 4-phosphate + H2O + NAD+ ⇌ 4-Phospho-D-erythronate + 2 H+ + NADH in the cytosol. Erythrose 4-phosphate dehydrogenase (EC 1.2.1.72), encoded by WP_010961812.1.
- 4-Phospho-D-erythronate + NAD+ ⇌ H+ + NADH + 2-Oxo-3-hydroxy-4-phosphobutanoate in the cytosol. Erythronate 4-phosphate (4per) dehydrogenase (EC 1.1.1.290), no gene assigned.
- ATP + GDP → AMP + H+ + Guanosine 3',5'-bis(diphosphate) in the cytosol. GDP diphosphokinase (EC 2.7.6.5), encoded by WP_010961168.1 or WP_010961268.1.
- H2O + Guanosine 3',5'-bis(diphosphate) → GDP + Diphosphate in the cytosol. Guanosine-3',5'-bis(diphosphate) 3'-diphosphatase (EC 3.1.7.2), encoded by WP_010961268.1.
- Reduced glutathione + H2O → Cys-Gly + L-Glutamate in the periplasm. Glutathione hydralase (periplasmic) (EC 3.4.19, 3.4.19.13), encoded by WP_010961385.1.
- GTP + H2O → 2-Amino-4-hydroxy-6-(erythro-1,2,3-trihydroxypropyl)dihydropteridine triphosphate + Formate + H+ in the cytosol. GTP cyclohydrolase I (EC 3.5.4.16), encoded by WP_010960928.1 or WP_010961546.1 or WP_010961666.1.
- 2-Amino-4-hydroxy-6-(erythro-1,2,3-trihydroxypropyl)dihydropteridine triphosphate + H2O → Dihydroneopterin monophosphate + H+ + Diphosphate in the cytosol. Dihydroneopterin triphosphate pyrophosphatase (EC 3.6.1.67), encoded by WP_010959694.1 or WP_010961120.1 or WP_010961163.1 or WP_010961329.1 or WP_017365162.1.
- Dihydroneopterin monophosphate + H2O → Dihydroneopterin + Phosphate in the cytosol. Dihydroneopterin monophosphate dephosphorylase (EC 3.6.1.-), encoded by WP_010961120.1 or WP_010961163.1 or WP_010961329.1.
- Dihydroneopterin ⇌ 6-hydroxymethyl dihydropterin + Glycolaldehyde in the cytosol. Dihydroneopterin aldolase reversible (EC 4.1.2.25), encoded by WP_010962178.1.
- 6-hydroxymethyl dihydropterin + ATP → 6-hydroxymethyl-dihydropterin pyrophosphate + AMP + H+ in the cytosol. 6-hydroxymethyl-dihydropterin pyrophosphokinase (EC 2.7.6.3), encoded by WP_010961541.1.
- GTP + 3 H2O → 2,5-Diamino-6-(ribosylamino)-4-(3H)-pyrimidinone 5'-phosphate + Formate + 2 H+ + Diphosphate in the cytosol. GTP cyclohydrolase II (25drapp) (EC 3.5.4.25), encoded by WP_041361305.1.
- 2,5-Diamino-6-(ribosylamino)-4-(3H)-pyrimidinone 5'-phosphate + H+ + H2O → 5-Amino-6-(5'-phosphoribosylamino)uracil + Ammonium in the cytosol. Diaminohydroxyphosphoribosylaminopryrimidine deaminase (25drapp) (EC 3.5.4.26), encoded by WP_010960916.1.
- 5-Amino-6-(5'-phosphoribosylamino)uracil + H+ + NADPH → 5-Amino-6-(5'-phosphoribitylamino)uracil + NADP+ in the cytosol. 5-amino-6-(5-phosphoribosylamino)uracil reductase (EC 1.1.1.193), encoded by WP_010960916.1.
- 5-Amino-6-(5'-phosphoribitylamino)uracil + H2O → 4-(1-D-Ribitylamino)-5-aminouracil + Phosphate in the cytosol. Pyrimidine phosphatase (EC 3.1.3.-), no gene assigned.
- ATP + GTP → AMP + Guanosine 3'-diphosphate 5'-triphosphate + H+ in the cytosol. GTP diphosphokinase (EC 2.7.6.5), encoded by WP_010961168.1.
- Guanosine 3'-diphosphate 5'-triphosphate + H2O → GTP + Diphosphate in the cytosol. Guanosine 3'-diphosphate 5'-triphosphate 3'-diphosphatase (EC 3.1.7.2), encoded by WP_010961268.1.
- Guanosine 3'-diphosphate 5'-triphosphate + H2O → H+ + Phosphate + Guanosine 3',5'-bis(diphosphate) in the cytosol. Guanosine-5'-triphosphate,3'-diphosphate diphosphatase (EC 3.6.1.40), encoded by WP_010961362.1.
- 4-Methyl-5-(2-hydroxyethyl)-thiazole + ATP → 4-Methyl-5-(2-phosphoethyl)-thiazole + ADP + H+ in the cytosol. Hydroxyethylthiazole kinase (EC 2.7.1.50), no gene assigned.
- 4-Amino-5-hydroxymethyl-2-methylpyrimidine + ATP → 4-Amino-2-methyl-5-phosphomethylpyrimidine + ADP + H+ in the cytosol. Hydroxymethylpyrimidine kinase (ATP) (EC 2.7.1.49), encoded by WP_010962188.1 or WP_041360748.1 or WP_050738238.1.
- H+ + Octanoyl-ACP (n-C8:0ACP) → Acyl carrier protein + Octanoate (protein bound) in the cytosol. Lipoyl(octanoyl) transferase, encoded by WP_010959479.1.
- 3-Methyl-2-oxobutanoate + H2O + 5,10-Methylenetetrahydrofolate → 2-Dehydropantoate + 5,6,7,8-Tetrahydrofolate in the cytosol. 3-methyl-2-oxobutanoate hydroxymethyltransferase (EC 2.1.2.11), encoded by WP_010961542.1.
- 2-Dehydropantoate + H+ + NADPH → NADP+ + (R)-Pantoate in the cytosol. 2-dehydropantoate 2-reductase (EC 1.1.1.169), encoded by WP_010961744.1.
- H2O + NAD+ → AMP + 2 H+ + NMN in the cytosol. NAD diphosphatase (EC 3.6.1.9), encoded by WP_010959721.1 or WP_010961663.1.
- ATP + NAD+ → ADP + H+ + NADP+ in the cytosol. NAD kinase (EC 2.7.1.23), encoded by WP_010961111.1.
- ATP + Deamino-NAD+ + Ammonium → AMP + H+ + NAD+ + Diphosphate in the cytosol. NAD synthase (nh3) (EC 6.3.1.5), encoded by WP_010960274.1.
- H2O + Nicotinamide → Nicotinate + Ammonium in the cytosol. Nicotinamidase (EC 3.5.1.19), encoded by WP_010961964.1.
- O-Succinylbenzoyl-CoA → CoA + 1,4-Dihydroxy-2-naphthoate in the cytosol. Naphthoate synthase (EC 4.1.3.36), encoded by WP_041361077.1.
- S-Adenosyl-L-methionine + NADPH + L-Tyrosine → P-Cresol + 5'-Deoxyadenosine + Dehydroglycine + H+ + L-Methionine + NADP+ in the cytosol. Tyrosine lyase (EC 4.1.99.19), encoded by WP_010960377.1.

Genes: WP_010961039.1, WP_010961242.1, WP_010961243.1, WP_010961800.1, WP_010962065.1, WP_010960918.1, WP_010960717.1, WP_010961262.1, WP_010961066.1, WP_010961919.1, WP_010960916.1, WP_010961544.1, WP_010960748.1, WP_010960836.1, WP_010961192.1, WP_010961675.1, WP_010960419.1, WP_010960355.1, WP_010960616.1, WP_010961618.1, WP_010961936.1, WP_010961992.1, WP_010959485.1, WP_010962263.1, WP_010960914.1, WP_041361305.1, WP_010961935.1, WP_010961545.1, WP_010961715.1, WP_010962178.1, WP_010960142.1, WP_010960689.1, WP_010961068.1, WP_010961120.1, WP_010961163.1, WP_010961329.1, WP_010959694.1, WP_017365162.1, WP_010961336.1, WP_010961744.1, WP_010959921.1, WP_010960141.1, WP_010961812.1, WP_010960929.1, WP_010961482.1, WP_010959983.1, WP_010959426.1, WP_010961168.1, WP_010961268.1, WP_041361303.1, WP_010960352.1, WP_010959858.1, WP_010959866.1, WP_010960518.1, WP_010961385.1, WP_017365424.1, WP_010960928.1, WP_010961546.1, WP_010961666.1, WP_010961362.1, WP_010960617.1, WP_010959434.1, WP_010962244.1, WP_010962188.1, WP_041360748.1, WP_050738238.1, WP_010961541.1, WP_010960428.1, WP_010959579.1, WP_017364732.1, WP_010959611.1, WP_010959612.1, WP_010959614.1, WP_010959479.1, WP_010959480.1, WP_010961706.1, WP_010960955.1, WP_010961739.1, WP_010961738.1, WP_010962238.1, WP_010961542.1, WP_010961393.1, WP_010962239.1, WP_010961443.1, WP_010959721.1, WP_010961663.1, WP_010961111.1, WP_010960274.1, WP_010961964.1, WP_010962285.1, WP_041361077.1, WP_010962185.1, WP_010960696.1, WP_010960523.1, WP_010962247.1, WP_010961264.1, WP_010961543.1, WP_041360972.1, WP_010959948.1, WP_010960925.1, WP_010961033.1, WP_010961994.1, WP_010961986.1, WP_010960350.1, WP_010960541.1, WP_010959438.1, WP_041360646.1, WP_010960913.1, WP_010961117.1, WP_010960915.1, WP_041361153.1, WP_010961332.1, WP_010961924.1, WP_050738189.1, WP_010960377.1, WP_010959919.1, WP_010962245.1, WP_010959693.1

Subsystem: Cofactor and Prosthetic Group Biosynthesis